MapMan bin: Protein modification > phosphorylation > protein serine/threonine phosphatase superfamily > PPM/PP2C Mn/Mg-dependent phosphatase families > clade J phosphatase
Species: Spirodela polyrhiza
Database: MapMan bin assignment (MapMan store resource 545)
Identifier: 18.4.25.2.10
Parent bin: Protein modification > phosphorylation > protein serine/threonine phosphatase superfamily > PPM/PP2C Mn/Mg-dependent phosphatase families

Genes assigned to this bin (1):
- spipo2g0017900
